Organism: Zea mays
Source: MapMan bin assignment (PLAZA 5.0)

Genes assigned to this bin (2):
- LOC100285801 (uncharacterized LOC100285801)
- LOC100283606 (CDA1)

MapMan bin: Nucleotide metabolism > pyrimidines > catabolism > cytidine deaminase
Identifier: 6.2.4.2
Parent bin: Nucleotide metabolism > pyrimidines > catabolism
